Organism: Pseudomonas tructae. Proteins placed by automatic annotation (unreviewed entries).

Other members. Genes: efp (EXN22_20045, A0A411MMG0)

Pathway: polypeptide chain elongation (protein biosynthesis) in Pseudomonas tructae.
